Organism: Halorhabdus tiamatea SARL4B. Proteins placed by automatic annotation (unreviewed entries).

Member: glucose-6-phosphate isomerase (EC 5.3.1.9). Genes: pgi (HTIA_2084, F7PFZ1)
  alpha-D-glucose 6-phosphate = beta-D-fructose 6-phosphate [RHEA:11816]
Member: triose-phosphate isomerase (EC 5.3.1.1). Genes: tpiA (HTIA_0536, F7PMV4)
  D-glyceraldehyde 3-phosphate = dihydroxyacetone phosphate [RHEA:18585]

Pathway: gluconeogenesis (carbohydrate biosynthesis) in Halorhabdus tiamatea SARL4B.
